Phenylacetate degradation in Coprobacter fastidiosus NSB1 = JCM 33896

Class: Aromatic compound metabolism. Proteins placed by automatic annotation (unreviewed entries).

Member: phenylacetate--CoA ligase (EC 6.2.1.30). Genes: BC742_0169 (A0A495WIC4), BC742_0051 (A0A495WK42)
  2-phenylacetate + ATP + CoA = phenylacetyl-CoA + AMP + diphosphate [RHEA:20956]
